# Carbapenem biosynthesis - Deinococcus metallilatus
KEGG pathway dmb00332
Organism: Deinococcus metallilatus (Prokaryotes > Bacteria > Deinococcota > Deinococcus)
Genes are placed on KEGG's reference pathway by orthology. The organism may not use every step.
Class: Metabolism > Biosynthesis of other secondary metabolites

Carbapenems are broad-spectrum beta-lactam antibiotics, which are often considered as the antibiotics of last resort. A naturally occurring carbapenem, thienamycin, was first discovered in Streptomyces cattleya. This diagram shows how a simple carbapenem, carbapenem-3-carboxylate, is synthesized from malonyl-CoA and pyrroline-5-carboxylate. For structurally complex carbapenems, such as thienamycin, olivanic acid, epi-thienamycin and carbapenems of the OA-6129 group, uncertainty remains about the mechanism and timing for the inversion of the C-5 carbapenam bridgehead, the desaturation of the C-2/C-3 bond and the attachment of the C-2 and C-6 side chains.

## Reactions
L-Glutamate => L-Glutamyl 5-phosphate. ATP + L-Glutamate <=> ADP + L-Glutamyl 5-phosphate (R00239, EC 2.7.2.11). Catalysed by glutamate 5-kinase: proB (E5F05_12575).
L-Glutamyl 5-phosphate => L-Glutamate 5-semialdehyde. L-Glutamate 5-semialdehyde + Orthophosphate + NADP+ <=> L-Glutamyl 5-phosphate + NADPH + H+ (R03313, EC 1.2.1.41). Catalysed by glutamate-5-semialdehyde dehydrogenase: E5F05_12580.
